Tricarboxylic acid cycle in Pseudomonas helleri

Class: Carbohydrate metabolism. Proteins placed by automatic annotation (unreviewed entries).

Sub-pathway: succinate from succinyl-CoA (ligase route)
Step 1 of 1: succinate--CoA ligase (ADP-forming) (EC 6.2.1.5); succinate--CoA ligase (GDP-forming) (EC 6.2.1.4). Genes: sucC (GHO30_17930, A0A0J6J0F6), sucD (GHO30_17925, A0A0J6J0I8)
  succinate + ATP + CoA = succinyl-CoA + ADP + phosphate [RHEA:17661]
  GTP + succinate + CoA = succinyl-CoA + GDP + phosphate [RHEA:22120]

Sub-pathway: fumarate from succinate (eukaryal route)
Step 1 of 1: succinate dehydrogenase (EC 1.3.5.1). Genes: GHO30_17955 (A0A0J6J0G2)
  a quinone + succinate = fumarate + a quinol [RHEA:40523]

Sub-pathway: (S)-malate from fumarate
Step 1 of 1: fumarate hydratase (EC 4.2.1.2). Genes: fumC (GHO30_14490, A0A6A7Z816), fumC (GHO30_03865, A0A7X2CGT9)
  (S)-malate = fumarate + H2O [RHEA:12460]

Sub-pathway: oxaloacetate from (S)-malate (quinone route)
Step 1 of 1: malate dehydrogenase (quinone) (EC 1.1.5.4). Genes: mqo (GHO30_12635, A0A0J6IA95), mqo (GHO30_10255, A0A7X2CHW5)
  (S)-malate + a quinone = a quinol + oxaloacetate [RHEA:46012]

Sub-pathway: isocitrate from oxaloacetate
Step 1 of 2: citrate synthase (unknown stereospecificity) (EC 2.3.3.16); citrate (Si)-synthase (EC 2.3.3.1). Genes: gltA (GHO30_17970, A0A0J6L620)
  oxaloacetate + acetyl-CoA + H2O = citrate + CoA + H(+) [RHEA:16845]
Step 1 of 2: citrate synthase (unknown stereospecificity) (EC 2.3.3.16); citrate (Si)-synthase (EC 2.3.3.1); 2-methylcitrate synthase (EC 2.3.3.5). Genes: prpC (GHO30_10950, A0A0J6JH87)
  oxaloacetate + acetyl-CoA + H2O = citrate + CoA + H(+) [RHEA:16845]
  propanoyl-CoA + oxaloacetate + H2O = (2S,3S)-2-methylcitrate + CoA + H(+) [RHEA:23780]
Step 2 of 2: aconitate hydratase (EC 4.2.1.3). Genes: acnA (GHO30_06465, A0A7X2CH75)
  citrate = D-threo-isocitrate [RHEA:10336]
Step 2 of 2: aconitate hydratase (EC 4.2.1.3); 2-methylisocitrate dehydratase (EC 4.2.1.99). Genes: acnB (GHO30_13455, A0A6A7ZAU8)
  citrate = D-threo-isocitrate [RHEA:10336]
  (2S,3R)-3-hydroxybutane-1,2,3-tricarboxylate = 2-methyl-cis-aconitate + H2O [RHEA:17941]

Not placed at a step:
Other members. Genes: sdhD (GHO30_17960, A0A0J6IUA7), GHO30_06495 (A0A7X1Y5N8)
